D-Amino acid metabolism - Anatilimnocola aquadivae NA78
KEGG pathway aaqd00470
Organism: Anatilimnocola aquadivae NA78
Projected from a reference pathway through KEGG orthologs, so not all of it need apply to this organism.
Only part of this genome's gene assignments is listed here.
Class: Metabolism > Metabolism of other amino acids

Reactions
- LL-2,6-Diaminoheptanedioate <=> meso-2,6-Diaminoheptanedioate (R02735, EC 5.1.1.7). Catalysed by diaminopimelate epimerase: dapF (NA78x_000832).
